# A6HFV3
Organism: Rattus norvegicus (translated from human by orthology)
Identifier: A6HFV3

Regulation collected from pathway and interaction resources:
- Sp1 (Transcription factor Sp1) induces transcription of A6HFV3 [ExTRI, GEREDB, JASPAR, TRRUST, DoRothEA confidence C; PMID 20591193]
- Binding partners, no direction known: Cul3 [BioGRID, HINT, SPIKE; PMID 21237243, 20081843, 25974686]